2094119.3 (emmamglass/ProbioticsAndWomensHealth): Pyrimidine metabolism
Organism: Mycobacterium basiliense
46 reactions and 60 genes.
The model file names no subsystems; reactions are grouped by the subsystem or pathway that their identifiers have in BiGG, VMH, KEGG or MetaCyc, so a group may be only a fragment of its pathway.
Identifiers like slw:BRW62_03205 are KEGG genes, often of other species, which seem to stand in for this genome's matching genes.

reaction | equation | compartment | EC | gene rule | PMID
3-Hydroxypropionate:Nadp+ Oxidoreductase | Hydracrylic acid + NADP <=> 3-Oxopropanoate + NADPH + H+ | cytosol | 1.1.1.-, 1.1.1.298 | slw:BRW62_03205 or tum:CBW65_02140 or ade:Adeh_1070 or ava:Ava_2888 or ksd:KS2013_198 | -
OPRT | Orotidylic acid + PPi + H+ <=> PRPP + Orotate | cytosol | 2.4.2.10 | mkn:MKAN_17540 | -
UMP diphosphorylase | Uracil + PRPP => UMP + PPi + H+ | cytosol | 2.4.2.9 | mpa:MAP_1114 or mtu:Rv3309c | -
Ump Kinase | ATP + H+ + UMP <=> ADP + UDP | cytosol | 2.7.4.14, 2.7.4.22, 2.7.4.4 | mli:MULP_02253 or mmae:MMARE11_17530 | -
Rxnqt-4150 | H2O + UMP => Phosphate + Uridine | cytosol | 3.1.3.5 | rlb:RLEG3_29080 or bana:BARAN1_0251 | -
Cytidine Deaminase | Cytidine + H2O + H+ <=> Uridine + NH3 | cytosol | 3.5.4.5 | dau:Daud_2046 or mmi:MMAR_1204 | -
(S)-dihydroorotate:quinone oxidoreductase | S-Dihydroorotate + Chinone <=> Orotate + Quinol | cytosol | 1.3.5.2 | mkn:MKAN_02390 | -
ATP:UDP phosphotransferase | UDP + ATP <=> ADP + UTP | cytosol | 2.7.4.6 | mmi:MMAR_3769 | -
CTP synthase | H2O + ATP + L-Glutamine + UTP => ADP + Phosphate + L-Glutamate + CTP + 2 H+ | cytosol | 6.3.4.2 | mkn:MKAN_28375 | -
ATP:CDP phosphotransferase | CDP + ATP <=> ADP + CTP | cytosol | 2.7.4.6 | mmi:MMAR_3769 | -
CTP aminohydrolase | H2O + CTP + H+ <=> NH3 + UTP | cytosol | 3.5.4.13 | mmi:MMAR_0600 | -
Utp:Ammonia Ligase (Adp-Forming) | ATP + NH3 + UTP => ADP + Phosphate + CTP + 2 H+ | cytosol | 6.3.4.2 | mkn:MKAN_28375 | -
Atp:2'-Deoxy-5-Hydroxymethylcytidine-5'-Diphosphate Phosphotransferase | 2'-Deoxy-5-hydroxymethylcytidine-5'-diphosphate + ATP <=> 2'-Deoxy-5-hydroxymethylcytidine-5'-triphosphate + ADP | cytosol | 2.7.4.6 | mmi:MMAR_3769 | -
Cytidylate Kinase | ATP + CMP + H+ <=> ADP + CDP | cytosol | 2.7.4.14, 2.7.4.25 | mli:MULP_02253 | -
2'-Deoxycytidine diphosphate:oxidized-thioredoxin 2'-oxidoreductase | CDP + trdrd <=> H2O + dCDP + trdox | cytosol | 1.17.4.1 | pzi:CWO85_01355 or mcx:BN42_41055 or mtc:MT3137 or mkr:MKOR_38700 or oat:OAN307_c37770 or nno:NONO_c67650 | -
Dcdp Phosphotransferase | dCDP + ATP <=> dCTP + ADP | cytosol | 2.7.4.6 | mmi:MMAR_3769 | -
Dctp Deaminase | H2O + H+ + dCTP <=> NH3 + dUTP | cytosol | 3.5.4.13 | mmi:MMAR_0600 | -
Dudp Phosphotransferase | ATP + dUDP <=> dUTP + ADP | cytosol | 2.7.4.6 | mmi:MMAR_3769 | -
Dutp Pyrophosphatase | H2O + dUTP => PPi + 2 H+ + dUMP | cytosol | 3.6.1.19, 3.6.1.23 | mmae:MMARE11_14730 or mcz:BN45_51076 or mir:OCQ_13900 or cst:CLOST_0588 or mkn:MKAN_08475 | -
ATP:dUMP phosphotransferase | dUMP + ATP + H+ <=> dUDP + ADP | cytosol | 2.7.4.4, 2.7.4.9 | mul:MUL_2583 or ace:Acel_1971 | -
2'-Deoxyuridine 5'-diphosphate:oxidized-thioredoxin | UDP + trdrd <=> H2O + dUDP + trdox | cytosol | 1.17.4.1 | pzi:CWO85_01355 or mcx:BN42_41055 or mtc:MT3137 or mkr:MKOR_38700 or oat:OAN307_c37770 or nno:NONO_c67650 | -
Thioredoxin Reductase (Nadph) | trdox + NADPH + H+ <=> trdrd + NADP | cytosol | 1.6.4.5, 1.8.1.9 | sge:DWG14_01212 or mkn:MKAN_00030 or gom:D7316_02706 or eol:Emtol_0224 or mmi:MMAR_2276 or mmi:MMAR_5477 or mkn:MKAN_27165 or myn:MyAD_13165 | -
5,10-Methylenetetrahydrofolate:dUMP C-methyltransferase | 5-10-Methylenetetrahydrofolate + dUMP => dTMP + Dihydrofolate | cytosol | 2.1.1.45 | mul:MUL_2178 | -
Thymidylate Kinase | dTMP + ATP + H+ <=> dTDP + ADP | cytosol | 2.7.4.12, 2.7.4.13, 2.7.4.9 | mul:MUL_2583 or ace:Acel_1971 | -
Dtdp Phosphotransferase | ATP + dTDP <=> ADP + TTP | cytosol | 2.7.4.6 | mmi:MMAR_3769 | -
5,10-Methylenetetrahydrofolate,Nadph:Dump C-Methyltransferase | 5-10-Methylenetetrahydrofolate + dUMP + FADH2 <=> FAD + Tetrahydrofolate + dTMP | cytosol | 2.1.1.148 | mkn:MKAN_25110 | -
5'-nucleotidase (dTMP) | H2O + dTMP => Phosphate + Thymidine | cytosol | 3.1.3.35, 3.1.3.5 | rlb:RLEG3_29080 or bana:BARAN1_0251 | -
Thymidine:Phosphate Deoxy-Alpha-D-Ribosyltransferase | Thymidine + Phosphate <=> deoxyribose-1-phosphate + Thymine | cytosol | 2.4.2.2, 2.4.2.4 | mmae:MMARE11_11660 | -
5-Methylcytosine aminohydrolase | 5-Methylcytosine + H2O + H+ <=> Thymine + NH3 | cytosol | 3.5.4.1 | mhu:Mhun_2973 | -
5,6-Dihydrothymine:NAD+ oxidoreductase | Dihydrothymine + NAD <=> NADH + H+ + Thymine | cytosol | 1.3.1.1 | rmg:Rhom172_2598 | -
deoxyuridine:orthophosphate 2-deoxy-D-ribosyltransferase | Phosphate + Deoxyuridine <=> Uracil + deoxyribose-1-phosphate | cytosol | 2.4.2.1, 2.4.2.23, 2.4.2.3 | mmae:MMARE11_11660 or mmae:MMARE11_11860 | -
Uracil,Fmnh2:Oxygen Oxidoreductase (Uracil Hydroxylating, Ring-Opening) | O2 + Uracil + FMNH2 => (2Z)-3-(carbamoylamino)prop-2-eneperoxoic acid + FMN | cytosol | 1.14.99.46 | avi:Avi_7126 or psea:WY02_01035 or plul:FOB45_22260 or dei:C4375_16505 or pdx:Psed_6730 | -
(Z)-3-ureidoacrylate-peracid amidohydrolase | H2O + (2Z)-3-(carbamoylamino)prop-2-eneperoxoic acid <=> (2Z)-3-aminoprop-2-eneperoxoic acid + H+ + Carbamate | cytosol | 3.5.1.-, 3.5.1.110 | emx:FKV68_13425 | -
5,6-Dihydrouracil:NAD+ oxidoreductase | Hydrouracil + NAD <=> NADH + H+ + Uracil | cytosol | 1.3.1.1 | rmg:Rhom172_2598 | -
5'-Nucleotidase (Dump) | H2O + dUMP => Phosphate + Deoxyuridine | cytosol | 3.1.3.5 | rlb:RLEG3_29080 or bana:BARAN1_0251 | -
Deoxycytidine aminohydrolase | Deoxycytidine + H2O + H+ <=> Deoxyuridine + NH3 | cytosol | 3.5.4.14, 3.5.4.5 | dau:Daud_2046 or mmi:MMAR_1204 | -
Cytidylate Kinase | dCMP + ATP + H+ <=> ADP + dCDP | cytosol | 2.7.4.14, 2.7.4.25 | mli:MULP_02253 | -
CARBPSYN-RXN | H2O + 2 ATP + L-Glutamine + H2CO3 => 2 ADP + Phosphate + L-Glutamate + 2 H+ + Carbamoylphosphate | cytosol | 6.3.5.5 | fsy:FsymDg_3316 or haxi:HAALTHF_04080n or mli:MULP_02966 or mmi:MMAR_2198 | -
ASPCARBTRANS-RXN | Carbamoylphosphate + L-Aspartate => N-Carbamoyl-L-aspartate + Phosphate + H+ | cytosol | 2.1.3.2 | mmi:MMAR_2195 | -
Dihydroorotase | H+ + N-Carbamoyl-L-aspartate <=> H2O + S-Dihydroorotate | cytosol | 3.5.2.3 | mmi:MMAR_2196 | -
ODCase | H+ + Orotidylic acid => CO2 + UMP | cytosol | 4.1.1.23 | mkn:MKAN_26620 | -
Cytosine aminohydrolase | Cytosine + H2O + H+ => NH3 + Uracil | cytosol | 3.5.4.1 | mhu:Mhun_2973 | -
P1,P4-Bis(5'-Uridyl)-Tetraphosphate Uridylohydrolase | UppppU + H2O => UTP + H+ + UMP | cytosol | 3.6.1.17 | tth:TT_C1859 or fmr:Fuma_04506 | -
5'-Nucleotidase (Dcmp) | H2O + dCMP => Phosphate + Deoxycytidine | cytosol | 3.1.3.-, 3.1.3.5 | rlb:RLEG3_29080 or bana:BARAN1_0251 | -
Cytidine-5'-Monophosphate Phosphohydrolase | H2O + CMP => Phosphate + Cytidine | cytosol | 3.1.3.5, 3.1.3.91 | rlb:RLEG3_29080 or bana:BARAN1_0251 | -
Ureidoacrylate Amidohydrolase | (2Z)-3-(carbamoylamino)prop-2-enoate + H2O => (2Z)-3-aminoprop-2-enoate + H+ + Carbamate | cytosol | 3.5.1.110 | emx:FKV68_13425 | -